MapMan bin: Phytohormone action > strigolactone
Species: Dioscorea dumetorum
Database: MapMan bin assignment (PLAZA 5.0)
Identifier: 11.9
Parent bin: Phytohormone action
Child terms with annotated genes: Phytohormone action > strigolactone > biosynthesis (6); Phytohormone action > strigolactone > perception and signal transduction (20)

Phytohormone action > strigolactone > biosynthesis (6):
DDU643G0017, DDU314G0182, DDU521G0025, DDU274G0415, DDU635G0007, DDU228G0018

Phytohormone action > strigolactone > perception and signal transduction (20):
- DDU003G0013
- DDU050G0007
- DDU102G0012
- DDU165G0008
- DDU174G0014
- DDU248G0002
- DDU249G0008
- DDU273G0189
- DDU314G0247
- DDU500G0423
- DDU500G0439
- DDU506G0038
- DDU521G0081
- DDU550G0519
- DDU556G0265
- DDU619G0002
- DDU681G0024
- DDU743G0138
- DDU801G0108
- DDU845G0031
